A KEGG organism pathway
Organism: Cereibacter sphaeroides KD131 (Prokaryotes > Bacteria > Alphaproteobacteria > Cereibacter)
Projected from a reference pathway through KEGG orthologs, so not all of it need apply to this organism.

[Genes]
RSKD131_1110: Transcription-repair coupling factor [K03723; EC 5.6.2.4]
RSKD131_4188: DEAD/DEAH box helicase domain protein [K03723; EC 5.6.2.4]
RSKD131_1288: Excinuclease ABC subunit A [K03701]
RSKD131_0391: UvrABC system protein B [K03702]
RSKD131_2468: UvrABC system protein C [K03703]
RSKD131_0400: ATP-dependent DNA helicase, Rep family [K03657; EC 5.6.2.4]
RSKD131_4116: Hypothetical Protein [K03657; EC 5.6.2.4]
RSKD131_4143: ATP-dependent DNA helicase [K03657; EC 5.6.2.4]
RSKD131_2422: DNA polymerase I [K02335; EC 2.7.7.7]
RSKD131_0934: DNA ligase [K01972; EC 6.5.1.2]

The pathway described above: Nucleotide excision repair - Cereibacter sphaeroides KD131
KEGG pathway rsk03420
Class: Genetic Information Processing > Replication and repair
